Carbohydrate-active enzymes of one genome, by CAZy family (locus or protein name [GenBank protein]).
Glycoside Hydrolases (GH) in 1 proteins

GH81
  F-E9_74 [QJX73847.1]

Together, these records describe Faustovirus E9.